Organism: Ciceribacter ferrooxidans. Proteins placed by automatic annotation (unreviewed entries).

Sub-pathway: thiamine phosphate from 4-amino-2-methyl-5-diphosphomethylpyrimidine and 4-methyl-5-(2-phosphoethyl)-thiazole
Step 1 of 1: thiamine phosphate synthase (EC 2.5.1.3). Genes: thiE (EUU22_22405, A0A4Q2SAC2)
  2-[(2R,5Z)-2-carboxy-4-methylthiazol-5(2H)-ylidene]ethyl phosphate + 4-amino-2-methyl-5-(diphosphooxymethyl)pyrimidine + 2 H(+) = thiamine phosphate + CO2 + diphosphate [RHEA:47844]
  4-methyl-5-(2-phosphooxyethyl)-thiazole + 4-amino-2-methyl-5-(diphosphooxymethyl)pyrimidine + H(+) = thiamine phosphate + diphosphate [RHEA:22328]
  2-(2-carboxy-4-methylthiazol-5-yl)ethyl phosphate + 4-amino-2-methyl-5-(diphosphooxymethyl)pyrimidine + 2 H(+) = thiamine phosphate + CO2 + diphosphate [RHEA:47848]

Not placed at a step:
Member: phosphomethylpyrimidine synthase (EC 4.1.99.17). Genes: thiC (EUU22_22425, A0A4Q2S6U2)
  5-amino-1-(5-phospho-beta-D-ribosyl)imidazole + S-adenosyl-L-methionine = 4-amino-2-methyl-5-(phosphooxymethyl)pyrimidine + CO + 5'-deoxyadenosine + formate + L-methionine + 3 H(+) [RHEA:24840]
Member: thiazole synthase (EC 2.8.1.10). Genes: thiG (EUU22_22410, A0A4Q2S9V6)
  [ThiS sulfur-carrier protein]-C-terminal-Gly-aminoethanethioate + 2-iminoacetate + 1-deoxy-D-xylulose 5-phosphate = [ThiS sulfur-carrier protein]-C-terminal Gly-Gly + 2-[(2R,5Z)-2-carboxy-4-methylthiazol-5(2H)-ylidene]ethyl phosphate + 2 H2O + H(+) [RHEA:26297]
Other members. Genes: thiO (EUU22_22420, A0A4Q2S7Q2), thiD (EUU22_17595, A0A4Q2T0F1)

Pathway: thiamine diphosphate biosynthesis (cofactor biosynthesis) in Ciceribacter ferrooxidans.
